Hydrogen sulfide biosynthesis in Kushneria phyllosphaerae

Class: Sulfur metabolism. Proteins placed by automatic annotation (unreviewed entries).

Sub-pathway: sulfite from sulfate
Step 1 of 3: sulfate adenylyltransferase (EC 2.7.7.4). Genes: cysD (KSP9073_02507, A0A2R8CNS3), cysN (KSP9073_02508, A0A2R8CNT4)
  sulfate + ATP + H(+) = adenosine 5'-phosphosulfate + diphosphate [RHEA:18133]

Sub-pathway: hydrogen sulfide from sulfite (NADPH route)
Step 1 of 1: assimilatory sulfite reductase (NADPH) (EC 1.8.1.2). Genes: cysI (KSP9073_01335, A0A2R8CKA6), cysJ_1 (KSP9073_01334, A0A2R8CKC1)
  hydrogen sulfide + 3 NADP(+) + 3 H2O = sulfite + 3 NADPH + 4 H(+) [RHEA:13801]
